# Vancomycin resistance - Brevibacterium koreense
KEGG pathway bkr01502
Organism: Brevibacterium koreense (Prokaryotes > Bacteria > Actinomycetota > Brevibacterium)
The steps and any description are KEGG's general ones. This genome's genes are matched to them by orthology.
Class: Human Diseases > Drug resistance: antimicrobial

Vancomycin (VCM) is a glycopeptide antibiotic agent that inhibits the synthesis of peptidolgycan in the production of bacterial cell walls. It is active in most Gram-positive bacteria and acts by binding to the D-Ala-D-Ala C-terminus of pentapeptide, thus blocking the addition of subunits to the peptidoglycan backbone. The resistance to VCM was first described among enterococci in the late 1980s in Europe. Subsequently, vancomycin-resistant enteococci (VRE) have been observed in many countries. The genes encoding resistance are carried on plasmids that can tranfer themselves from cell to cell and on tranponsons that can jump from plamids to the chromosome. Up to now, at least six resistance operon types are characterized, namely VanA, VanB, VanC, VanD, VanE and VanG. The VanA and VanB operons are detected on plasmids or in the chromosome, whereas the rest are found in the chromosome. In addition, Streptomyces, which is non-pathogenic, non-glycopeptide-producing actinomycete, also shows high-level resistance to VCM. In Streptomyces, novel genes (vanK and vanJ) are characterized with no counterparts found in the resistance clusters of pathogenic bacteria. The expression of vancomycin resistance pathway is induced by the VanS-VanR two component system, and D-Ala-D-Lac or D-Ala-D-Ser dipsipeptides are formed in place of D-Ala-D-Ala dipeptide. Thus, VCM cannot bind to pentadepsipeptide[D-Lac] or pentadepsipeptide[D-Ser]. The D-Ala-D-Lac variation shows high levels of resistance to VCM, especially in VanA type, wheras the D-Ala-D-Ser variation shows low levels of resistance. The modified pepidoglycan can interact with cross-linking enzymes (PBPs), thus cell wall is successfully formed.

Genes:
AAFP32_10945: D-alanine--D-alanine ligase family protein [K01921; EC 6.3.2.4]
alr (AAFP32_12315): (GenBank) alanine racemase [K01775; EC 5.1.1.1]
murF (AAFP32_09695): (GenBank) UDP-N-acetylmuramoyl-tripeptide--D-alanyl-D-alanine ligase [K01929; EC 6.3.2.10]
mraY (AAFP32_09690): (GenBank) phospho-N-acetylmuramoyl-pentapeptide-transferase [K01000; EC 2.7.8.13]
AAFP32_09675: UDP-N-acetylglucosamine--N-acetylmuramyl-(pentapeptide) pyrophosphoryl-undecaprenol N-acetylglucosamine transferase [K02563; EC 2.4.1.227]
AAFP32_03175: endonuclease/exonuclease/phosphatase family protein [K18353]
